Organism: Corallincola holothuriorum. Proteins placed by automatic annotation (unreviewed entries).

Sub-pathway: glutathione from L-cysteine and L-glutamate
Step 1 of 2: glutamate--cysteine ligase (EC 6.3.2.2). Genes: gshA (DU002_05340, A0A368NPY0)
  L-cysteine + L-glutamate + ATP = gamma-L-glutamyl-L-cysteine + ADP + phosphate + H(+) [RHEA:13285]
Step 2 of 2: glutathione synthase (EC 6.3.2.3). Genes: gshB (DU002_14435, A0A368N609)
  gamma-L-glutamyl-L-cysteine + glycine + ATP = glutathione + ADP + phosphate + H(+) [RHEA:13557]

Pathway: glutathione biosynthesis (sulfur metabolism) in Corallincola holothuriorum.
